One subsystem of KBase model GCF_000828515.1, a genome-scale metabolic model of Candidatus Ishikawaella capsulata Mpkobe: 13 reactions and 10 genes.
The model file names no subsystems; reactions are grouped by the subsystem or pathway that their identifiers have in BiGG, VMH, KEGG or MetaCyc, so a group may be only a fragment of its pathway.

reaction | equation | compartment | EC | gene rule | PMID
ATP:L-aspartate 4-phosphotransferase | ATP + L-Aspartate <=> ADP + 4-Phospho-L-aspartate | cytosol | 2.7.2.4 | ICMP_RS01545 | -
L-Aspartate-4-semialdehyde:NADP+ oxidoreductase (phosphorylating) | NADPH + H+ + 4-Phospho-L-aspartate => NADP + Phosphate + L-Aspartate4-semialdehyde | cytosol | 1.2.1.11 | ICMP_RS00685 | -
L-Homoserine:NAD+ oxidoreductase | NAD + L-Homoserine <=> NADH + H+ + L-Aspartate4-semialdehyde | cytosol | 1.1.1.3 | ICMP_RS01545 | -
L-Homoserine:NADP+ oxidoreductase | NADP + L-Homoserine <=> NADPH + H+ + L-Aspartate4-semialdehyde | cytosol | 1.1.1.3 | ICMP_RS01545 | -
5,10-Methylenetetrahydrofolate:glycine hydroxymethyltransferase | H2O + Glycine + 5-10-Methylenetetrahydrofolate <=> L-Serine + Tetrahydrofolate | cytosol | 2.1.2.1 | ICMP_RS01905 | -
L-Serine:pyruvate aminotransferase | Pyruvate + L-Serine <=> L-Alanine + Hydroxypyruvate | cytosol | 2.6.1.51 | ICMP_RS02525 | -
L-serine hydro-lyase [adding 1-C-(indol-3-yl)glycerol 3-phosphate; L-tryptophan and glyceraldehyde-3-phosphate-forming] | L-Serine + Indoleglycerol phosphate => H2O + L-Tryptophan + Glyceraldehyde3-phosphate | cytosol | 4.2.1.20 | ICMP_RS00470 and ICMP_RS00475 | -
ATP:L-homoserine O-phosphotransferase | ATP + L-Homoserine <=> ADP + H+ + O-Phospho-L-homoserine | cytosol | 2.7.1.39 | ICMP_RS01550 | -
O-phospho-L-homoserine phosphate-lyase (adding water;L-threonine-forming) | H2O + O-Phospho-L-homoserine => Phosphate + L-Threonine | cytosol | 4.2.3.1, 4.2.99.2 | ICMP_RS01555 | -
L-threonine ammonia-lyase (2-oxobutanoate-forming) | L-Threonine => NH3 + 2-Oxobutyrate | cytosol | 4.3.1.19 | ICMP_RS00180 | -
3-Phosphoserine:2-oxoglutarate aminotransferase | 2-Oxoglutarate + phosphoserine <=> L-Glutamate + 3-Phosphonooxypyruvate | cytosol | 2.6.1.52 | ICMP_RS01900 | -
O-phospho-L-serine phosphohydrolase | H2O + phosphoserine => Phosphate + L-Serine | cytosol | 3.1.3.3 | - | -
3-Phospho-D-glycerate:NAD+ 2-oxidoreductase | NAD + 3-Phosphoglycerate => NADH + H+ + 3-Phosphonooxypyruvate | cytosol | 1.1.1.95 | - | -

Genes: ICMP_RS01545, ICMP_RS01905, ICMP_RS00685, ICMP_RS00180, ICMP_RS02525, ICMP_RS01550, ICMP_RS01555, ICMP_RS00470, ICMP_RS00475, ICMP_RS01900

Subsystem: Glycine, serine and threonine metabolism